Asparagine biosynthesis in Massilia putida 6NM-7

Genome GCF_001941825.1 (Betaproteobacteria); 1 of 2 orthologous groups present.

- AsnB, Asparagine synthetase B (glutamine-hydrolyzing) (COG0367; EC 6.3.5.4): BVG12_RS20755 (WP_075794064.1, 635 aa)
  L-aspartate + L-glutamine + ATP + H2O = L-asparagine + L-glutamate + AMP + diphosphate + H(+)
Not found in this genome: AsnA (COG2502)
